Transport reactions in Homo sapiens (part 13 of 33)
Subsystem of ecHumanGEM_batch (ecModels, model), a genome-scale metabolic model of Homo sapiens. It holds 8141 reactions and 608 genes.

2648. HMR_8917
   lysine [extracellular] + Na+ [extracellular] -> lysine [cytosol] + Na+ [cytosol]
   Genes: SLC22A5 or SLC6A14

2649. HMR_9596
   chloride [extracellular] + lysine [extracellular] + 2 Na+ [extracellular] -> chloride [cytosol] + lysine [cytosol] + 2 Na+ [cytosol]
   Genes: SLC6A9 or SLC6A14

2650. (reversible)
   lysine [extracellular] + ornithine [cytosol] -> lysine [cytosol] + ornithine [extracellular]
   Genes: SLC7A6 or SLC7A5

2651. HMR_5942
   ornithine [extracellular] + serine [cytosol] -> ornithine [cytosol] + serine [extracellular]
   Genes: SLC7A9 and SLC7A6 and SLC3A1

2652. HMR_5854
   Na+ [extracellular] + ornithine [cytosol] + tryptophan [extracellular] -> Na+ [cytosol] + ornithine [extracellular] + tryptophan [cytosol]
   Genes: SLC7A6

2653. HMR_5943
   methionine [cytosol] + ornithine [extracellular] -> methionine [extracellular] + ornithine [cytosol]
   Genes: SLC7A9 and SLC7A6 and SLC3A1

2654. HMR_9597
   chloride [extracellular] + methionine [extracellular] + 2 Na+ [extracellular] -> chloride [cytosol] + methionine [cytosol] + 2 Na+ [cytosol]
   Genes: SLC6A9 or SLC6A14

2655. HMR_5741
   methionine [cytosol] + Na+ [extracellular] + proline [extracellular] -> methionine [extracellular] + Na+ [cytosol] + proline [cytosol]
   Genes: SLC7A6

2656. Methionine Transport by B0At3
   chloride [extracellular] + methionine [extracellular] + Na+ [extracellular] -> chloride [cytosol] + methionine [cytosol] + Na+ [cytosol]
   Genes: CLTRN and SLC6A18

2657. HMR_5771
   methionine [cytosol] + Na+ [extracellular] + valine [extracellular] -> methionine [extracellular] + Na+ [cytosol] + valine [cytosol]
   Genes: SLC7A6

2658. (reversible)
   methionine [extracellular] + serine [cytosol] -> methionine [cytosol] + serine [extracellular]
   Genes: SLC7A5

2659. HMR_5786
   methionine [cytosol] + Na+ [extracellular] + threonine [extracellular] -> methionine [extracellular] + Na+ [cytosol] + threonine [cytosol]
   Genes: SLC7A6

2660. (reversible)
   methionine [extracellular] + tryptophan [cytosol] -> methionine [cytosol] + tryptophan [extracellular]
   Genes: SLC7A5

2661. HMR_5112
   methionine [cytosol] -> methionine [mitochondria]

2662. HMR_5317
   Na+ [extracellular] + tryptophan [extracellular] -> Na+ [cytosol] + tryptophan [cytosol]
   Genes: SLC6A19 or SLC6A14

2663. HMR_5080
   tryptophan [cytosol] -> tryptophan [extracellular]
   Genes: (SLC7A8 and SLC3A2) or SLC7A2 or SLC7A5 or SLC16A10 or SLC36A1 or SLC7A1 or SLC43A1 or SLC7A7 or SLC7A3 or SLC43A2

2664. HMR_5527
   proline [cytosol] + tryptophan [extracellular] -> proline [extracellular] + tryptophan [cytosol]
   Genes: SLC7A5 or ABCA1

2665. HMR_5536
   phenylalanine [cytosol] + proline [extracellular] -> phenylalanine [extracellular] + proline [cytosol]
   Genes: SLC7A5 or ABCA1

2666. HMR_5682
   Na+ [extracellular] + phenylalanine [extracellular] + tryptophan [cytosol] -> Na+ [cytosol] + phenylalanine [cytosol] + tryptophan [extracellular]
   Genes: SLC7A6

2667. HMR_5538
   phenylalanine [cytosol] + valine [extracellular] -> phenylalanine [extracellular] + valine [cytosol]
   Genes: SLC7A5 or ABCA1

2668. HMR_5683
   Na+ [extracellular] + phenylalanine [extracellular] + tyrosine [cytosol] -> Na+ [cytosol] + phenylalanine [cytosol] + tyrosine [extracellular]
   Genes: SLC7A6

2669. HMR_5539
   phenylalanine [cytosol] + threonine [extracellular] -> phenylalanine [extracellular] + threonine [cytosol]
   Genes: SLC7A5 or ABCA1

2670. HMR_5686
   Na+ [extracellular] + phenylalanine [extracellular] + proline [cytosol] -> Na+ [cytosol] + phenylalanine [cytosol] + proline [extracellular]
   Genes: SLC7A6

2671. HMR_5637
   Na+ [extracellular] + phenylalanine [cytosol] + serine [extracellular] -> Na+ [cytosol] + phenylalanine [extracellular] + serine [cytosol]
   Genes: SLC7A6 or SLC7A5

2672. HMR_5688
   Na+ [extracellular] + phenylalanine [extracellular] + valine [cytosol] -> Na+ [cytosol] + phenylalanine [cytosol] + valine [extracellular]
   Genes: SLC7A6

2673. HMR_5667
   Na+ [extracellular] + phenylalanine [cytosol] + tryptophan [extracellular] -> Na+ [cytosol] + phenylalanine [extracellular] + tryptophan [cytosol]
   Genes: SLC7A6 or SLC7A5

2674. HMR_5689
   Na+ [extracellular] + phenylalanine [extracellular] + threonine [cytosol] -> Na+ [cytosol] + phenylalanine [cytosol] + threonine [extracellular]
   Genes: SLC7A6

2675. HMR_5698
   Na+ [extracellular] + phenylalanine [cytosol] + tyrosine [extracellular] -> Na+ [cytosol] + phenylalanine [extracellular] + tyrosine [cytosol]
   Genes: SLC7A6

2676. HMR_5859
   Na+ [extracellular] + ornithine [cytosol] + phenylalanine [extracellular] -> Na+ [cytosol] + ornithine [extracellular] + phenylalanine [cytosol]
   Genes: SLC7A6

2677. HMR_5944
   ornithine [extracellular] + tryptophan [cytosol] -> ornithine [cytosol] + tryptophan [extracellular]
   Genes: SLC7A9 and SLC7A6 and SLC3A1

2678. HMR_5864
   Na+ [extracellular] + ornithine [cytosol] + tyrosine [extracellular] -> Na+ [cytosol] + ornithine [extracellular] + tyrosine [cytosol]
   Genes: SLC7A6

2679. HMR_5945
   ornithine [extracellular] + phenylalanine [cytosol] -> ornithine [cytosol] + phenylalanine [extracellular]
   Genes: SLC7A9 and SLC7A6 and SLC3A1

2680. HMR_5879
   Na+ [extracellular] + ornithine [cytosol] + proline [extracellular] -> Na+ [cytosol] + ornithine [extracellular] + proline [cytosol]
   Genes: SLC7A6

2681. HMR_5946
   ornithine [extracellular] + tyrosine [cytosol] -> ornithine [cytosol] + tyrosine [extracellular]
   Genes: SLC7A9 and SLC7A6 and SLC3A1

2682. HMR_5889
   Na+ [extracellular] + ornithine [cytosol] + valine [extracellular] -> Na+ [cytosol] + ornithine [extracellular] + valine [cytosol]
   Genes: SLC7A6

2683. HMR_5949
   ornithine [extracellular] + proline [cytosol] -> ornithine [cytosol] + proline [extracellular]
   Genes: SLC7A9 and SLC7A6 and SLC3A1

2684. HMR_5894
   Na+ [extracellular] + ornithine [cytosol] + threonine [extracellular] -> Na+ [cytosol] + ornithine [extracellular] + threonine [cytosol]
   Genes: SLC7A6

2685. HMR_5951
   ornithine [extracellular] + valine [cytosol] -> ornithine [cytosol] + valine [extracellular]
   Genes: SLC7A9 and SLC7A6 and SLC3A1

2686. (reversible)
   histidine [extracellular] + ornithine [cytosol] -> histidine [cytosol] + ornithine [extracellular]
   Genes: SLC7A6 or SLC7A5

2687. HMR_5952
   ornithine [extracellular] + threonine [cytosol] -> ornithine [cytosol] + threonine [extracellular]
   Genes: SLC7A9 and SLC7A6 and SLC3A1

2688. Amino Acid-Polyamine-Organocation (Apc) Tcdb:2.A.3.8.15 (reversible)
   citrulline [extracellular] + ornithine [cytosol] -> citrulline [cytosol] + ornithine [extracellular]
   Genes: SLC7A9

2689. HMR_5565
   proline [cytosol] + threonine [extracellular] -> proline [extracellular] + threonine [cytosol]
   Genes: SLC7A5

2690. HMR_5740
   Na+ [extracellular] + proline [extracellular] + serine [cytosol] -> Na+ [cytosol] + proline [cytosol] + serine [extracellular]
   Genes: SLC7A6

2691. HMR_5544
   proline [cytosol] + tyrosine [extracellular] -> proline [extracellular] + tyrosine [cytosol]
   Genes: SLC7A5

2692. HMR_5742
   Na+ [extracellular] + proline [extracellular] + tryptophan [cytosol] -> Na+ [cytosol] + proline [cytosol] + tryptophan [extracellular]
   Genes: SLC7A6

2693. HMR_5564
   proline [cytosol] + valine [extracellular] -> proline [extracellular] + valine [cytosol]
   Genes: SLC7A5

2694. HMR_5743
   Na+ [extracellular] + phenylalanine [cytosol] + proline [extracellular] -> Na+ [cytosol] + phenylalanine [extracellular] + proline [cytosol]
   Genes: SLC7A6

2695. Transport of L-Phenylalanine by Atb0 Transporter
   chloride [extracellular] + 2 Na+ [extracellular] + phenylalanine [extracellular] -> chloride [cytosol] + 2 Na+ [cytosol] + phenylalanine [cytosol]
   Genes: SLC6A14

2696. HMR_5773
   Na+ [extracellular] + phenylalanine [cytosol] + valine [extracellular] -> Na+ [cytosol] + phenylalanine [extracellular] + valine [cytosol]
   Genes: SLC7A6

2697. Phenylalanine Transport by B0At3
   chloride [extracellular] + Na+ [extracellular] + phenylalanine [extracellular] -> chloride [cytosol] + Na+ [cytosol] + phenylalanine [cytosol]
   Genes: CLTRN and SLC6A18

2698. HMR_5788
   Na+ [extracellular] + phenylalanine [cytosol] + threonine [extracellular] -> Na+ [cytosol] + phenylalanine [extracellular] + threonine [cytosol]
   Genes: SLC7A6

2699. (reversible)
   phenylalanine [extracellular] -> phenylalanine [cytosol]
   Genes: (SLC7A8 and SLC3A2) or SLC7A2 or SLC7A5 or SLC16A10 or SLC36A1 or SLC7A1 or SLC43A1 or SLC7A7 or SLC7A3 or SLC43A2

2700. HMR_5115
   phenylalanine [cytosol] + H+ [inner mitochondria] -> H+ [mitochondria] + phenylalanine [mitochondria]

2701. HMR_5116
   phenylalanine [mitochondria] + H+ [inner mitochondria] -> H+ [mitochondria] + phenylalanine [cytosol]

2702. (reversible)
   methionine [extracellular] + phenylalanine [cytosol] -> methionine [cytosol] + phenylalanine [extracellular]
   Genes: SLC7A5

2703. (reversible)
   phenylalanine [extracellular] + serine [cytosol] -> phenylalanine [cytosol] + serine [extracellular]
   Genes: SLC7A5

2704. HMR_5636
   Na+ [extracellular] + serine [extracellular] + tryptophan [cytosol] -> Na+ [cytosol] + serine [cytosol] + tryptophan [extracellular]
   Genes: SLC7A6 or SLC7A5

2705. HMR_5503
   serine [cytosol] + tyrosine [extracellular] -> serine [extracellular] + tyrosine [cytosol]
   Genes: SLC7A5

2706. HMR_5638
   Na+ [extracellular] + serine [extracellular] + tyrosine [cytosol] -> Na+ [cytosol] + serine [cytosol] + tyrosine [extracellular]
   Genes: SLC7A6 or SLC7A5

2707. HMR_5508
   serine [cytosol] + valine [extracellular] -> serine [extracellular] + valine [cytosol]
   Genes: SLC7A5

2708. HMR_5641
   Na+ [extracellular] + proline [cytosol] + serine [extracellular] -> Na+ [cytosol] + proline [extracellular] + serine [cytosol]
   Genes: SLC7A6 or SLC7A5

2709. HMR_5744
   Na+ [extracellular] + proline [extracellular] + tyrosine [cytosol] -> Na+ [cytosol] + proline [cytosol] + tyrosine [extracellular]
   Genes: SLC7A6

2710. HMR_5671
   Na+ [extracellular] + proline [cytosol] + tryptophan [extracellular] -> Na+ [cytosol] + proline [extracellular] + tryptophan [cytosol]
   Genes: SLC7A6 or SLC7A5

2711. HMR_5748
   Na+ [extracellular] + proline [extracellular] + valine [cytosol] -> Na+ [cytosol] + proline [cytosol] + valine [extracellular]
   Genes: SLC7A6

2712. HMR_5701
   Na+ [extracellular] + proline [cytosol] + tyrosine [extracellular] -> Na+ [cytosol] + proline [extracellular] + tyrosine [cytosol]
   Genes: SLC7A6

2713. HMR_5749
   Na+ [extracellular] + proline [extracellular] + threonine [cytosol] -> Na+ [cytosol] + proline [cytosol] + threonine [extracellular]
   Genes: SLC7A6

2714. HMR_5777
   Na+ [extracellular] + proline [cytosol] + valine [extracellular] -> Na+ [cytosol] + proline [extracellular] + valine [cytosol]
   Genes: SLC7A6

2715. HMR_6373
   H+ [extracellular] + proline [extracellular] -> H+ [cytosol] + proline [cytosol]
   Genes: SLC36A1 or SLC36A4 or SLC36A3 or SLC36A2

2716. HMR_5792
   Na+ [extracellular] + proline [cytosol] + threonine [extracellular] -> Na+ [cytosol] + proline [extracellular] + threonine [cytosol]
   Genes: SLC7A6

2717. HMR_8938
   2 Na+ [extracellular] + proline [extracellular] -> 2 Na+ [cytosol] + proline [cytosol]
   Genes: SLC6A7

2718. HMR_4963
   glutamate [mitochondria] + proline [cytosol] -> glutamate [cytosol] + proline [mitochondria]

2719. HMR_4931
   cystine [extracellular] + glutamate [cytosol] -> cystine [cytosol] + glutamate [extracellular]
   Genes: SLC7A11 and SLC3A2

2720. HMR_4932
   glutamate [extracellular] + H+ [extracellular] + K+ [cytosol] + 3 Na+ [extracellular] -> glutamate [cytosol] + H+ [cytosol] + K+ [extracellular] + 3 Na+ [cytosol]
   Genes: SLC1A3 or SLC1A6 or SLC1A1 or SLC1A2 or SLC1A7

2721. HMR_5332
   ATP [cytosol] + glutamate [cytosol] + H2O [cytosol] -> ADP [cytosol] + glutamate [extracellular] + H+ [cytosol] + Pi [cytosol]
   Genes: SLC17A6 or SLC17A7 or SLC17A8

2722. HMR_5330
   glutamate [extracellular] + Na+ [extracellular] -> glutamate [cytosol] + Na+ [cytosol]
   Genes: SLC1A3 or SLC1A6 or SLC1A1 or SLC1A2 or SLC1A7 or SLC6A19 or SLC25A20

2723. HMR_3825
   aspartate [mitochondria] + glutamate [cytosol] + H+ [inner mitochondria] -> aspartate [cytosol] + glutamate [mitochondria] + H+ [mitochondria]
   Genes: SLC25A13 or SLC25A12

2724. HMR_9737
   aspartate [cytosol] -> aspartate [extracellular]

2725. HMR_5328
   aspartate [extracellular] + Na+ [extracellular] -> aspartate [cytosol] + Na+ [cytosol]
   Genes: SLC1A3 or SLC1A6 or SLC1A1 or SLC1A2 or SLC25A20

2726. (reversible)
   3-sulfinoalanine [mitochondria] + aspartate [cytosol] -> 3-sulfinoalanine [cytosol] + aspartate [mitochondria]
   Genes: SLC25A13 or SLC25A12

2727. HMR_3863
   3-sulfinoalanine [cytosol] + aspartate [mitochondria] -> 3-sulfinoalanine [mitochondria] + aspartate [cytosol]
   Genes: SLC25A13 or SLC25A12

2728. HMR 3864
   3-sulfinoalanine [mitochondria] + glutamate [cytosol] + H+ [inner mitochondria] -> 3-sulfinoalanine [cytosol] + glutamate [mitochondria] + H+ [mitochondria]
   Genes: SLC25A13 or SLC25A12

2729. HMR_5447
   aspartate [extracellular] + H+ [extracellular] + K+ [cytosol] + 3 Na+ [extracellular] -> aspartate [cytosol] + H+ [cytosol] + K+ [extracellular] + 3 Na+ [cytosol]
   Genes: SLC1A3 or SLC1A6 or SLC1A1 or SLC1A2 or SLC1A7

2730. Aspartate Intake by System Asct-1 Transporter
   aspartate [extracellular] + Na+ [extracellular] + proline [cytosol] -> aspartate [cytosol] + Na+ [cytosol] + proline [extracellular]
   Genes: SLC1A4

2731. HMR 9617
   chloride [extracellular] + Na+ [extracellular] + proline [extracellular] -> chloride [cytosol] + Na+ [cytosol] + proline [cytosol]
   Genes: SLC6A7

2732. HMR_5125
   proline [cytosol] + H+ [inner mitochondria] -> H+ [mitochondria] + proline [mitochondria]

2733. HMR_5126
   proline [mitochondria] + H+ [inner mitochondria] -> H+ [mitochondria] + proline [cytosol]

2734. Transport of L-Proline, Mitochondrial, EC 1.5.99.8
   proline [cytosol] -> proline [mitochondria]

2735. Glutamate Intake by System Asct-1 Transporter
   glutamate [extracellular] + Na+ [extracellular] + proline [cytosol] -> glutamate [cytosol] + Na+ [cytosol] + proline [extracellular]
   Genes: SLC1A4

2736. HMR_5122
   glutamate [cytosol] + H+ [cytosol] -> glutamate [mitochondria] + H+ [mitochondria]
   Genes: SLC25A22 or SLC25A18

2737. HMR_8888
   glutamate [cytosol] -> glutamate [endoplasmic reticulum]

2738. (reversible)
   glutamate [endoplasmic reticulum] -> glutamate [cytosol]

2739. Orotate-Glutamate Antiport, EC 3.1.1.31
   glutamate [cytosol] + orotate [extracellular] -> glutamate [extracellular] + orotate [cytosol]
   Genes: SLC22A7

2740. Glutamate Transport by B0At3
   chloride [extracellular] + glutamate [extracellular] + Na+ [extracellular] -> chloride [cytosol] + glutamate [cytosol] + Na+ [cytosol]
   Genes: CLTRN and SLC6A18

2741. Orotate-Glutamate Antiport (reversible), EC 3.1.1.31
   glutamate [extracellular] + orotate [cytosol] -> glutamate [cytosol] + orotate [extracellular]
   Genes: SLC22A7

2742. Orotate Transporter
   H+ [extracellular] + orotate [extracellular] -> H+ [cytosol] + orotate [cytosol]

2743. HMR_4875
   orotate [cytosol] -> orotate [extracellular]

2744. (reversible)
   orotate [extracellular] -> orotate [cytosol]

2745. Transport of L-Proline by the Apical Imino Amino Acid Transporters
   chloride [extracellular] + 2 Na+ [extracellular] + proline [extracellular] -> chloride [cytosol] + 2 Na+ [cytosol] + proline [cytosol]
   Genes: CLTRN and SLC6A20

2746. (reversible)
   alanine [extracellular] + proline [cytosol] -> alanine [cytosol] + proline [extracellular]
   Genes: SLC7A5

2747. (reversible)
   proline [extracellular] + serine [cytosol] -> proline [cytosol] + serine [extracellular]
   Genes: SLC7A5

2748. (reversible)
   glutamine [extracellular] + proline [cytosol] -> glutamine [cytosol] + proline [extracellular]
   Genes: SLC7A5

2749. (reversible)
   proline [extracellular] + tryptophan [cytosol] -> proline [cytosol] + tryptophan [extracellular]
   Genes: SLC7A5 or ABCA1

2750. (reversible)
   methionine [extracellular] + proline [cytosol] -> methionine [cytosol] + proline [extracellular]
   Genes: SLC7A5

2751. (reversible)
   proline [extracellular] + tyrosine [cytosol] -> proline [cytosol] + tyrosine [extracellular]
   Genes: SLC7A5

2752. (reversible)
   phenylalanine [extracellular] + proline [cytosol] -> phenylalanine [cytosol] + proline [extracellular]
   Genes: SLC7A5 or ABCA1

2753. (reversible)
   proline [extracellular] + valine [cytosol] -> proline [cytosol] + valine [extracellular]
   Genes: SLC7A5

2754. (reversible)
   asparagine [extracellular] + proline [cytosol] -> asparagine [cytosol] + proline [extracellular]
   Genes: SLC7A5

2755. (reversible)
   proline [extracellular] + threonine [cytosol] -> proline [cytosol] + threonine [extracellular]
   Genes: SLC7A5

2756. Transport of L-Proline   via Proton Symport, Reversible, Lysosomal (reversible), EC 1.14.11.2
   H+ [cytosol] + proline [cytosol] -> H+ [lysosome] + proline [lysosome]
   Genes: SLC36A1

2757. HMR_5059
   proline [lysosome] -> proline [cytosol]
   Genes: SLC36A1

2758. Transport of L-Proline   via Proton Symport, Reversible, Lysosomal, EC 1.14.11.2
   H+ [lysosome] + proline [lysosome] -> H+ [cytosol] + proline [cytosol]
   Genes: SLC36A1

2759. HMR_5785
   Na+ [extracellular] + serine [cytosol] + threonine [extracellular] -> Na+ [cytosol] + serine [extracellular] + threonine [cytosol]
   Genes: SLC7A6 or SLC1A5 or SLC1A4

2760. HMR_5643
   Na+ [extracellular] + serine [extracellular] + valine [cytosol] -> Na+ [cytosol] + serine [cytosol] + valine [extracellular]
   Genes: SLC7A6 or SLC7A5

2761. HMR_5665
   Na+ [extracellular] + serine [cytosol] + tryptophan [extracellular] -> Na+ [cytosol] + serine [extracellular] + tryptophan [cytosol]
   Genes: SLC7A6 or SLC7A5

2762. HMR_5644
   Na+ [extracellular] + serine [extracellular] + threonine [cytosol] -> Na+ [cytosol] + serine [cytosol] + threonine [extracellular]
   Genes: SLC7A6 or SLC1A5 or SLC1A4

2763. HMR_5695
   Na+ [extracellular] + serine [cytosol] + tyrosine [extracellular] -> Na+ [cytosol] + serine [extracellular] + tyrosine [cytosol]
   Genes: SLC7A6

2764. HMR_6374
   H+ [extracellular] + serine [extracellular] -> H+ [cytosol] + serine [cytosol]
   Genes: SLC36A1 or SLC36A4 or SLC36A3 or SLC36A2

2765. HMR_5770
   Na+ [extracellular] + serine [cytosol] + valine [extracellular] -> Na+ [cytosol] + serine [extracellular] + valine [cytosol]
   Genes: SLC7A6

2766. HMR_6375
   Na+ [extracellular] + serine [extracellular] -> Na+ [cytosol] + serine [cytosol]
   Genes: SLC6A15 or SLC38A1 or SLC38A2 or SLC38A4 or SLC6A19 or SLC6A14

2767. HMR_8687
   cystine [extracellular] + serine [cytosol] -> cystine [cytosol] + serine [extracellular]
   Genes: SLC7A9 and SLC7A6 and SLC3A1

2768. HMR_6381
   H+ [cytosol] + Na+ [extracellular] + serine [extracellular] -> H+ [extracellular] + Na+ [cytosol] + serine [cytosol]
   Genes: SLC38A5 or SLC38A1 or SLC38A2 or SLC38A4 or SLC6A14

2769. HMR_5114
   serine [cytosol] -> serine [mitochondria]
   Genes: SFXN1 or SFXN3

2770. HMR_4468
   serine [cytosol] -> serine [peroxisome]

2771. (reversible)
   serine [peroxisome] -> serine [cytosol]

2772. HMR_8735
   H+ [cytosol] + 2 Na+ [extracellular] + serine [extracellular] -> H+ [extracellular] + 2 Na+ [cytosol] + serine [cytosol]
   Genes: SLC38A5

2773. HMR_9600
   chloride [extracellular] + 2 Na+ [extracellular] + serine [extracellular] -> chloride [cytosol] + 2 Na+ [cytosol] + serine [cytosol]
   Genes: SLC6A9 or SLC6A14

2774. Serine Transport by B0At3
   chloride [extracellular] + Na+ [extracellular] + serine [extracellular] -> chloride [cytosol] + Na+ [cytosol] + serine [cytosol]
   Genes: CLTRN and SLC6A18

2775. (reversible)
   serine [extracellular] + tryptophan [cytosol] -> serine [cytosol] + tryptophan [extracellular]
   Genes: SLC7A5

2776. HMR_5668
   Na+ [extracellular] + tryptophan [extracellular] + tyrosine [cytosol] -> Na+ [cytosol] + tryptophan [cytosol] + tyrosine [extracellular]
   Genes: SLC7A6 or SLC7A5

2777. HMR_5524
   tryptophan [cytosol] + tyrosine [extracellular] -> tryptophan [extracellular] + tyrosine [cytosol]
   Genes: SLC7A5

2778. HMR_5673
   Na+ [extracellular] + tryptophan [extracellular] + valine [cytosol] -> Na+ [cytosol] + tryptophan [cytosol] + valine [extracellular]
   Genes: SLC7A6 or SLC7A5

2779. HMR_5529
   tryptophan [cytosol] + valine [extracellular] -> tryptophan [extracellular] + valine [cytosol]
   Genes: SLC7A5 or ABCA1

2780. HMR_5674
   Na+ [extracellular] + threonine [cytosol] + tryptophan [extracellular] -> Na+ [cytosol] + threonine [extracellular] + tryptophan [cytosol]
   Genes: SLC7A6 or SLC7A5

2781. HMR_5787
   Na+ [extracellular] + threonine [extracellular] + tryptophan [cytosol] -> Na+ [cytosol] + threonine [cytosol] + tryptophan [extracellular]
   Genes: SLC7A6

2782. HMR_5572
   threonine [cytosol] + valine [extracellular] -> threonine [extracellular] + valine [cytosol]
   Genes: SLC7A5

2783. HMR_5789
   Na+ [extracellular] + threonine [extracellular] + tyrosine [cytosol] -> Na+ [cytosol] + threonine [cytosol] + tyrosine [extracellular]
   Genes: SLC7A6

2784. HMR_5704
   Na+ [extracellular] + threonine [cytosol] + tyrosine [extracellular] -> Na+ [cytosol] + threonine [extracellular] + tyrosine [cytosol]
   Genes: SLC7A6

2785. HMR_5794
   Na+ [extracellular] + threonine [extracellular] + valine [cytosol] -> Na+ [cytosol] + threonine [cytosol] + valine [extracellular]
   Genes: SLC7A6

2786. HMR_5779
   Na+ [extracellular] + threonine [cytosol] + valine [extracellular] -> Na+ [cytosol] + threonine [extracellular] + valine [cytosol]
   Genes: SLC7A6

2787. Transport of L-Threonine by Atb0 Transporter
   chloride [extracellular] + 2 Na+ [extracellular] + threonine [extracellular] -> chloride [cytosol] + 2 Na+ [cytosol] + threonine [cytosol]
   Genes: SLC6A14

2788. HMR_5117
   threonine [cytosol] -> threonine [mitochondria]

2789. (reversible)
   alanine [extracellular] + threonine [cytosol] -> alanine [cytosol] + threonine [extracellular]
   Genes: SLC7A5

2790. (reversible)
   threonine [extracellular] + tryptophan [cytosol] -> threonine [cytosol] + tryptophan [extracellular]
   Genes: SLC7A5 or ABCA1

2791. (reversible)
   glutamine [extracellular] + threonine [cytosol] -> glutamine [cytosol] + threonine [extracellular]
   Genes: SLC7A5 or SLC7A10 or SLC3A2

2792. (reversible)
   threonine [extracellular] + tyrosine [cytosol] -> threonine [cytosol] + tyrosine [extracellular]
   Genes: SLC7A5 or SLC4A5

2793. (reversible)
   serine [extracellular] + threonine [cytosol] -> serine [cytosol] + threonine [extracellular]
   Genes: SLC7A5

2794. (reversible)
   threonine [extracellular] + valine [cytosol] -> threonine [cytosol] + valine [extracellular]
   Genes: SLC7A5

2795. (reversible)
   methionine [extracellular] + threonine [cytosol] -> methionine [cytosol] + threonine [extracellular]
   Genes: SLC7A5

2796. (reversible)
   phenylalanine [extracellular] + threonine [cytosol] -> phenylalanine [cytosol] + threonine [extracellular]
   Genes: SLC7A5 or ABCA1

2797. (reversible)
   cysteine [extracellular] + threonine [cytosol] -> cysteine [cytosol] + threonine [extracellular]
   Genes: SLC7A5

2798. (reversible)
   leucine [extracellular] + threonine [cytosol] -> leucine [cytosol] + threonine [extracellular]
   Genes: SLC7A5

2799. Transport of 3-O-Methyldopa
   leucine [cytosol] + 3-O-methyldopa [extracellular] -> 3-O-methyldopa [cytosol] + leucine [extracellular]

2800. Transport of 3-Methoxy-Tyrosine into Mitochondrial
   3-O-methyldopa [cytosol] -> 3-O-methyldopa [mitochondria]

2801. Transport of 3-O-Methyldopa (reversible)
   3-O-methyldopa [cytosol] + leucine [extracellular] -> leucine [cytosol] + 3-O-methyldopa [extracellular]

2802. (reversible)
   alanine [extracellular] + leucine [cytosol] -> alanine [cytosol] + leucine [extracellular]
   Genes: SLC7A5

2803. (reversible)
   leucine [extracellular] + valine [cytosol] -> leucine [cytosol] + valine [extracellular]
   Genes: SLC7A5

2804. (reversible)
   asparagine [extracellular] + leucine [cytosol] -> asparagine [cytosol] + leucine [extracellular]
   Genes: SLC7A5

2805. Hydrolysis of Leucylleucine (reversible) (No1)
   2 leucine + 1.6633e-07 prot_P28838 -> H2O + Leucylleucine  (cytosol)
   Genes: LAP3

2806. Transport of Leucylleucine, Reversible
   Leucylleucine [cytosol] -> Leucylleucine [extracellular]

2807. Transport of Leucylleucine by the Apical Pept1 Amino Acid Transporters
   H+ [extracellular] + Leucylleucine [extracellular] -> H+ [cytosol] + Leucylleucine [cytosol]
   Genes: SLC15A1

2808. Hydrolysis of Leucylleucine (No1)
   H2O + Leucylleucine + 1.6633e-07 prot_P28838 -> 2 leucine  (cytosol)
   Genes: LAP3

2809. Transport of Leucylleucine, Reversible (reversible)
   Leucylleucine [extracellular] -> Leucylleucine [cytosol]

2810. HMR_5314
   Na+ [extracellular] + valine [extracellular] -> Na+ [cytosol] + valine [cytosol]
   Genes: SLC6A15 or SLC6A19 or SLC6A14

2811. HMR_5089
   valine [cytosol] -> valine [extracellular]
   Genes: (SLC7A8 and SLC3A2) or SLC7A2 or SLC7A5 or SLC36A1 or SLC7A1 or SLC43A1 or SLC7A7 or SLC7A3 or SLC43A2

2812. HMR_5546
   tyrosine [cytosol] + valine [extracellular] -> tyrosine [extracellular] + valine [cytosol]
   Genes: SLC7A5

2813. HMR_5318
   Na+ [extracellular] + tyrosine [extracellular] -> Na+ [cytosol] + tyrosine [cytosol]
   Genes: SLC6A19 or SLC6A14

2814. HMR_5074
   tyrosine [cytosol] -> tyrosine [extracellular]
   Genes: (SLC7A8 and SLC3A2) or SLC7A2 or SLC7A5 or SLC16A10 or SLC36A1 or SLC7A1 or SLC43A1 or SLC7A7 or SLC7A3 or SLC43A2

2815. HMR_5697
   Na+ [extracellular] + tryptophan [cytosol] + tyrosine [extracellular] -> Na+ [cytosol] + tryptophan [extracellular] + tyrosine [cytosol]
   Genes: SLC7A6

2816. Transport of L-Tryptophan by Atb0 Transporter
   chloride [extracellular] + 2 Na+ [extracellular] + tryptophan [extracellular] -> chloride [cytosol] + 2 Na+ [cytosol] + tryptophan [cytosol]
   Genes: SLC6A14

2817. HMR_5772
   Na+ [extracellular] + tryptophan [cytosol] + valine [extracellular] -> Na+ [cytosol] + tryptophan [extracellular] + valine [cytosol]
   Genes: SLC7A6

2818. Tyrptophan Transport by B0At3
   chloride [extracellular] + Na+ [extracellular] + tryptophan [extracellular] -> chloride [cytosol] + Na+ [cytosol] + tryptophan [cytosol]
   Genes: CLTRN and SLC6A18

2819. Transport of 3-Hydroxy-L-Kynurenine
   tryptophan [cytosol] + 3-hydroxy-L-kynurenine [extracellular] -> 3-hydroxy-L-kynurenine [cytosol] + tryptophan [extracellular]
   Genes: SLC7A5

2820. Transport of 3-Hydroxy-L-Kynurenine (reversible)
   3-hydroxy-L-kynurenine [cytosol] + tryptophan [extracellular] -> tryptophan [cytosol] + 3-hydroxy-L-kynurenine [extracellular]
   Genes: SLC7A5

2821. (reversible)
   phenylalanine [extracellular] + tryptophan [cytosol] -> phenylalanine [cytosol] + tryptophan [extracellular]
   Genes: SLC7A5

2822. (reversible)
   tryptophan [extracellular] -> tryptophan [cytosol]
   Genes: (SLC7A8 and SLC3A2) or SLC7A2 or SLC7A5 or SLC16A10 or SLC36A1 or SLC7A1 or SLC43A1 or SLC7A7 or SLC7A3 or SLC43A2

2823. (reversible)
   tryptophan [extracellular] + tyrosine [cytosol] -> tryptophan [cytosol] + tyrosine [extracellular]
   Genes: SLC7A5

2824. HMR_5703
   Na+ [extracellular] + tyrosine [extracellular] + valine [cytosol] -> Na+ [cytosol] + tyrosine [cytosol] + valine [extracellular]
   Genes: SLC7A6

2825. HMR_5774
   Na+ [extracellular] + tyrosine [cytosol] + valine [extracellular] -> Na+ [cytosol] + tyrosine [extracellular] + valine [cytosol]
   Genes: SLC7A6

2826. Transport of L-Tyrosine by Atb0 Transporter
   chloride [extracellular] + 2 Na+ [extracellular] + tyrosine [extracellular] -> chloride [cytosol] + 2 Na+ [cytosol] + tyrosine [cytosol]
   Genes: SLC6A14

2827. HMR_5099
   tyrosine [cytosol] + H+ [inner mitochondria] -> H+ [mitochondria] + tyrosine [mitochondria]

2828. Vesicular Transport
   tyrosine [cytosol] -> tyrosine [mitochondria]

2829. (reversible)
   serine [extracellular] + tyrosine [cytosol] -> serine [cytosol] + tyrosine [extracellular]
   Genes: SLC7A5

2830. Tyrosine Transport by B0At3
   chloride [extracellular] + Na+ [extracellular] + tyrosine [extracellular] -> chloride [cytosol] + Na+ [cytosol] + tyrosine [cytosol]
   Genes: CLTRN and SLC6A18

2831. (reversible)
   methionine [extracellular] + tyrosine [cytosol] -> methionine [cytosol] + tyrosine [extracellular]
   Genes: SLC7A5

2832. (reversible)
   tyrosine [extracellular] -> tyrosine [cytosol]
   Genes: (SLC7A8 and SLC3A2) or SLC7A2 or SLC7A5 or SLC16A10 or SLC36A1 or SLC7A1 or SLC43A1 or SLC7A7 or SLC7A3 or SLC43A2

2833. (reversible)
   phenylalanine [extracellular] + tyrosine [cytosol] -> phenylalanine [cytosol] + tyrosine [extracellular]
   Genes: SLC7A5 or ABCA1

2834. (reversible)
   tyrosine [extracellular] + valine [cytosol] -> tyrosine [cytosol] + valine [extracellular]
   Genes: SLC7A5

2835. HMR_9598
   chloride [extracellular] + 2 Na+ [extracellular] + valine [extracellular] -> chloride [cytosol] + 2 Na+ [cytosol] + valine [cytosol]
   Genes: SLC6A9 or SLC6A14

2836. HMR_5118
   valine [cytosol] + H+ [inner mitochondria] -> H+ [mitochondria] + valine [mitochondria]

2837. Valine Reversible Mitochondrial Transport (reversible)
   valine [mitochondria] -> valine [cytosol]

2838. Valine Reversible Mitochondrial Transport
   valine [cytosol] -> valine [mitochondria]

2839. (reversible)
   alanine [extracellular] + valine [cytosol] -> alanine [cytosol] + valine [extracellular]
   Genes: SLC7A5

2840. Valine Transport by B0At3
   chloride [extracellular] + Na+ [extracellular] + valine [extracellular] -> chloride [cytosol] + Na+ [cytosol] + valine [cytosol]
   Genes: CLTRN and SLC6A18

2841. (reversible)
   glutamine [extracellular] + valine [cytosol] -> glutamine [cytosol] + valine [extracellular]
   Genes: SLC7A5

2842. (reversible)
   valine [extracellular] -> valine [cytosol]
   Genes: (SLC7A8 and SLC3A2) or SLC7A2 or SLC7A5 or SLC36A1 or SLC7A1 or SLC43A1 or SLC7A7 or SLC7A3 or SLC43A2

2843. (reversible)
   serine [extracellular] + valine [cytosol] -> serine [cytosol] + valine [extracellular]
   Genes: SLC7A5

2844. (reversible)
   methionine [extracellular] + valine [cytosol] -> methionine [cytosol] + valine [extracellular]
   Genes: SLC7A5

2845. (reversible)
   tryptophan [extracellular] + valine [cytosol] -> tryptophan [cytosol] + valine [extracellular]
   Genes: SLC7A5 or ABCA1

2846. (reversible)
   phenylalanine [extracellular] + valine [cytosol] -> phenylalanine [cytosol] + valine [extracellular]
   Genes: SLC7A5 or ABCA1

2847. (reversible)
   cysteine [extracellular] + valine [cytosol] -> cysteine [cytosol] + valine [extracellular]
   Genes: SLC7A5

2848. (reversible)
   asparagine [extracellular] + valine [cytosol] -> asparagine [cytosol] + valine [extracellular]
   Genes: SLC7A5

2849. (reversible)
   asparagine [extracellular] + threonine [cytosol] -> asparagine [cytosol] + threonine [extracellular]
   Genes: SLC7A5

2850. HMR_5105
   H+ [cytosol] + ornithine [mitochondria] -> H+ [mitochondria] + ornithine [cytosol]
   Genes: SLC25A15 or SLC25A2

2851. HMR_6321
   H+ [cytosol] + lysine [mitochondria] -> H+ [mitochondria] + lysine [cytosol]
   Genes: SLC25A15 or SLC25A2

2852. HMR 9593
   chloride [extracellular] + histidine [extracellular] + 2 Na+ [extracellular] -> chloride [cytosol] + histidine [cytosol] + 2 Na+ [cytosol]
   Genes: SLC6A9 or SLC6A14

2853. (reversible)
   histidine [extracellular] -> histidine [cytosol]
   Genes: (SLC7A8 and SLC3A2) or SLC7A2 or SLC7A5 or SLC36A1 or SLC7A1 or SLC43A1 or SLC7A7 or SLC7A3 or SLC43A2

2854. Transport of Glycylproline (reversible)
   Glycylproline [extracellular] -> Glycylproline [cytosol]

2855. Hydrolysis of Glycylleucine (No2)
   4.4803e-06 prot_Q96KP4 + pmet_GLYLEUHYDROc -> glycine + leucine  (cytosol)
   Genes: CNDP2

2856. Hydrolysis of Glycylleucine (reversible) (No2)
   4.4803e-06 prot_Q96KP4 + pmet_GLYLEUHYDROc_REV -> H2O + Glycylleucine  (cytosol)
   Genes: CNDP2

2857. Transport of Prolylglycine (reversible)
   L-Prolinylglycine [extracellular] -> L-Prolinylglycine [cytosol]

2858. HMR_4982
   sarcosine [cytosol] -> sarcosine [extracellular]

2859. (reversible)
   sarcosine [extracellular] -> sarcosine [cytosol]

2860. HMR_8731
   sarcosine [cytosol] -> sarcosine [mitochondria]

2861. (reversible)
   sarcosine [mitochondria] -> sarcosine [cytosol]

2862. HMR_3850
   sarcosine [cytosol] -> sarcosine [peroxisome]

2863. (reversible)
   sarcosine [peroxisome] -> sarcosine [cytosol]

2864. Hydrolysis of Glycylycine for Uptake (No2)
   2.0129e-06 prot_Q96KN2 + pmet_GLYGLYCNc -> 2 glycine  (cytosol)
   Genes: CNDP1

2865. Hydrolysis of Glycylycine for Uptake (reversible) (No2)
   2.0129e-06 prot_Q96KN2 + pmet_GLYGLYCNc_REV -> H2O + Glycyl-Glycine  (cytosol)
   Genes: CNDP1

2866. Transport of Glycine   via Proton Symport, Reversible, Lysosomal, EC 2.7.1.31
   glycine [lysosome] + H+ [lysosome] -> glycine [cytosol] + H+ [cytosol]
   Genes: SLC36A1

2867. Diffusion of Putriscine into the Endothelial Cells
   putrescine [extracellular] -> putrescine [cytosol]

2868. HMR_4959
   putrescine [cytosol] -> putrescine [mitochondria]

2869. (reversible)
   putrescine [mitochondria] -> putrescine [cytosol]

2870. Diffusion of Putriscine into the Endothelial Cells (reversible)
   putrescine [cytosol] -> putrescine [extracellular]

2871. Transport of L-Oh-Proline by the Apical Imino Amino Acid Transporters in Kidney And Intestine
   chloride [extracellular] + 2 Na+ [extracellular] + trans-4-hydroxy-L-proline [extracellular] -> chloride [cytosol] + 2 Na+ [cytosol] + trans-4-hydroxy-L-proline [cytosol]
   Genes: CLTRN and SLC6A20

2872. Transport of Trans-4-Hydroxy-L-Proline
   trans-4-hydroxy-L-proline [extracellular] -> trans-4-hydroxy-L-proline [mitochondria]

2873. Transport of Trans-4-Hydroxy-L-Proline (reversible)
   trans-4-hydroxy-L-proline [mitochondria] -> trans-4-hydroxy-L-proline [extracellular]

2874. HMR_9601
   beta-alanine [extracellular] + chloride [extracellular] + 2 Na+ [extracellular] -> beta-alanine [cytosol] + chloride [cytosol] + 2 Na+ [cytosol]
   Genes: SLC6A6 or SLC6A9 or SLC6A14

2875. HMR_7736
   ATP [cytosol] + 3 beta-alanine [cytosol] + H2O [cytosol] -> ADP [cytosol] + 3 beta-alanine [extracellular] + H+ [cytosol] + Pi [cytosol]
   Genes: SLC32A1

2876. HMR_4952
   beta-alanine [extracellular] -> beta-alanine [cytosol]

2877. HMR_4953
   beta-alanine [cytosol] -> beta-alanine [mitochondria]

2878. (reversible)
   beta-alanine [mitochondria] -> beta-alanine [cytosol]

2879. B-Alanine Secretion via Secretory Vesicle (ATP Driven), EC 2.3.1.65
   ATP [cytosol] + beta-alanine [cytosol] + H2O [cytosol] -> ADP [cytosol] + beta-alanine [extracellular] + H+ [cytosol] + Pi [cytosol]
   Genes: SLC32A1

2880. HMR 9602
   beta-alanine [extracellular] + 2 chloride [extracellular] + 3 Na+ [extracellular] -> beta-alanine [cytosol] + 2 chloride [cytosol] + 3 Na+ [cytosol]
   Genes: SLC6A12

2881. Transport of Beta Alanine by Pat1 in Renal And Intestinal Cells
   beta-alanine [extracellular] + H+ [extracellular] -> beta-alanine [cytosol] + H+ [cytosol]
   Genes: SLC36A1

2882. HMR 9613
   4-aminobutyrate [extracellular] + chloride [extracellular] + 2 Na+ [extracellular] -> 4-aminobutyrate [cytosol] + chloride [cytosol] + 2 Na+ [cytosol]
   Genes: SLC6A13 or SLC6A11 or SLC6A1

2883. HMR 9620
   chloride [extracellular] + choline [extracellular] + Na+ [extracellular] -> chloride [cytosol] + choline [cytosol] + Na+ [cytosol]
   Genes: SLC5A7

2884. HMR_4954
   choline [cytosol] -> choline [extracellular]
   Genes: SLC44A1 or SLC22A2 or SLC44A2 or SLC44A5 or SLC44A3 or SLC22A1 or SLC22A5 or SLC44A4

2885. HMR_7734
   choline [extracellular] + Na+ [extracellular] -> choline [cytosol] + Na+ [cytosol]
   Genes: SLC5A7

2886. HMR_8657
   choline [cytosol] -> choline [mitochondria]

2887. (reversible)
   choline [mitochondria] -> choline [cytosol]

2888. HMR_8361
   choline [cytosol] -> choline [nucleus]

2889. (reversible)
   choline [nucleus] -> choline [cytosol]

2890. HMR_8524
   choline [cytosol] -> choline [Golgi apparatus]

2891. (reversible)
   choline [Golgi apparatus] -> choline [cytosol]

2892. HMR_8526
   choline [cytosol] -> choline [endoplasmic reticulum]

2893. (reversible)
   choline [endoplasmic reticulum] -> choline [cytosol]

2894. (reversible)
   choline [extracellular] -> choline [cytosol]
   Genes: SLC44A1 or SLC22A2 or SLC44A2 or SLC44A5 or SLC44A3 or SLC22A1 or SLC22A5 or SLC44A4

2895. Chloride Transport via Hydroxide Antiport (2:1), EC 2.7.3.2
   2 chloride [extracellular] + H2O [cytosol] -> 2 chloride [cytosol] + H2O [extracellular]
   Genes: SLC26A6

2896. Neurotransmitter:Sodium Symporter (Nss) Tcdb:2.A.22.3.3, EC 2.3.1.86
   chloride [extracellular] + Na+ [extracellular] + taurine [extracellular] -> chloride [cytosol] + Na+ [cytosol] + taurine [cytosol]
   Genes: SLC6A6

2897. HMR_4986
   taurine [cytosol] -> taurine [peroxisome]
   Genes: SLC6A6

2898. (reversible)
   taurine [peroxisome] -> taurine [cytosol]
   Genes: SLC6A6

2899. HMR_5452
   Na+ [cytosol] + taurine [cytosol] -> Na+ [peroxisome] + taurine [peroxisome]
   Genes: SLC6A6